TCA cycle in Bremerella volcania Pan97

Genome GCF_007748115.1 (Planctomycetota); 10 of 16 orthologous groups present.

- GltA, Citrate synthase (COG0372; EC 2.3.3.16): Pan97_RS20825 (WP_144975983.1, 428 aa)
  oxaloacetate + acetyl-CoA + H2O = citrate + CoA + H(+)
- AcnA, Aconitase A (COG1048; EC 4.2.1.3): Pan97_RS11640 (WP_144972690.1, 903 aa)
  citrate = D-threo-isocitrate
- LeuB, Isocitrate dehydrogenase (COG0473; EC 1.1.1.42): Pan97_RS04205 (WP_144970894.1, 366 aa), Pan97_RS06000 (WP_196782293.1, 354 aa), Pan97_RS11295 (WP_144972556.1, 337 aa), Pan97_RS13760 (WP_196782101.1, 377 aa)
  D-threo-isocitrate + NADP(+) = 2-oxoglutarate + CO2 + NADPH
- SucA, 2-oxoglutarate dehydrogenase complex, dehydrogenase (E1) component (COG0567; EC 1.2.4.2): Pan97_RS13465 (WP_144973334.1, 958 aa)
  N(6)-[(R)-lipoyl]-L-lysyl-[protein] + 2-oxoglutarate + H(+) = N(6)-[(R)-S(8)-succinyldihydrolipoyl]-L-lysyl-[protein] + CO2
- SucD, Succinyl-CoA synthetase, alpha subunit (COG0074; EC 6.2.1.5): Pan97_RS25010 (WP_144977617.1, 292 aa)
  succinate + ATP + CoA = succinyl-CoA + ADP + phosphate
- SucC, Succinyl-CoA synthetase, beta subunit (COG0045; EC 6.2.1.5): Pan97_RS25015 (WP_144977618.1, 394 aa)
  succinate + ATP + CoA = succinyl-CoA + ADP + phosphate
- SdhA, Succinate dehydrogenase, flavoprotein subunit (COG1053; EC 1.3.5.1): Pan97_RS22265 (WP_144976465.1, 662 aa), Pan97_RS22735 (WP_144976628.1, 756 aa)
  a quinone + succinate = fumarate + a quinol
- SdhB/FrdB, Succinate dehydrogenase, Fe-S protein subunit (COG0479; EC 1.3.5.1): Pan97_RS22260 (WP_144976463.1, 285 aa)
  a quinone + succinate = fumarate + a quinol
- FumC, Fumarase hydratase, class II (COG0114; EC 4.2.1.2): Pan97_RS22215 (WP_144976446.1, 474 aa)
  (S)-malate = fumarate + H2O
- Mdh, Malate dehydrogenase (COG0039; EC 1.1.1.37): Pan97_RS05860 (WP_144971196.1, 308 aa), Pan97_RS06850 (WP_144971374.1, 315 aa), Pan97_RS12275 (WP_144972919.1, 311 aa), Pan97_RS17395 (WP_144974721.1, 313 aa)
  (S)-malate + NAD(+) = oxaloacetate + NADH + H(+)
Not found in this genome: AcnB (COG1049), Icd (COG0538), IcdM (COG2838), TtdA (COG1951), FumA (COG1838), AllD (COG2055)
